# Ribosome - Tistrella mobilis
KEGG pathway tmo03010
Organism: Tistrella mobilis (Prokaryotes > Bacteria > Alphaproteobacteria > Tistrella)
Genes are placed on KEGG's reference pathway by orthology. The organism may not use every step.
Class: Genetic Information Processing > Translation

Genes:
  TMO_r04: 16S ribosomal RNA [K01977]
  TMO_r33: 16S ribosomal RNA [K01977]
  TMO_rc07: 16S ribosomal RNA [K01977]
  TMO_rd01: 16S ribosomal RNA [K01977]
  TMO_r06: 23S ribosomal RNA [K01980]
  TMO_r31: 23S ribosomal RNA [K01980]
  TMO_rc05: 23S ribosomal RNA [K01980]
  TMO_rd03: 23S ribosomal RNA [K01980]
  TMO_r07: 5S ribosomal RNA [K01985]
  TMO_r30: 5S ribosomal RNA [K01985]
  TMO_rc04: 5S ribosomal RNA [K01985]
  TMO_rd04: 5S ribosomal RNA [K01985]
  rpsA (TMO_3221): Ribosomal protein S1 [K02945]
  rpsB (TMO_1782): 30S ribosomal protein S2 [K02967]
  rpsC (TMO_2626): 30S ribosomal protein S3 [K02982]
  rpsD (TMO_2287): 30S ribosomal protein S4 [K02986]
  rpsE (TMO_2615): small subunit ribosomal protein S5 [K02988]
  rpsF (TMO_1868): 30S ribosomal protein S6 [K02990]
  rpsG (TMO_2636): 30S ribosomal protein S7 [K02992]
  rpsH (TMO_2618): 30S ribosomal protein S8 [K02994]
  rpsI (TMO_1789): 30S ribosomal protein S9 [K02996]
  rpsJ (TMO_2633): Ribosomal protein S10 [K02946]
  rpsK (TMO_2609): ribosomal protein S11 [K02948]
  rpsL (TMO_2637): 30S ribosomal protein S12 [K02950]
  rpsM (TMO_2610): ribosomal protein S13 [K02952]
  rpsN (TMO_2619): small subunit ribosomal protein S14 [K02954]
  rpsO (TMO_3545): ribosomal protein S15 [K02956]
  rpsP (TMO_3248): 30S ribosomal protein S16 [K02959]
  rpsQ (TMO_2623): ribosomal protein S17 [K02961]
  rpsR (TMO_1869): small subunit ribosomal protein S18 [K02963]
  rpsS (TMO_2628): small subunit ribosomal protein S19 [K02965]
  rpsT (TMO_3564): Ribosomal protein S20p [K02968]
  TMO_0833: 30S ribosomal protein S21 [K02970]
  rplA (TMO_2643): ribosomal protein L1 [K02863]
  rplB (TMO_2629): Ribosomal protein L2 [K02886]
  rplC (TMO_2632): ribosomal protein L3 [K02906]
  rplD (TMO_2631): 50S ribosomal protein L4P [K02926]
  rplE (TMO_2620): 50S ribosomal protein L5 [K02931]
  rplF (TMO_2617): large subunit ribosomal protein L6 [K02933]
  rplI (TMO_1871): 50S ribosomal protein L9 [K02939]
  rplJ (TMO_2642): 50S ribosomal protein L10 [K02864]
  rplK (TMO_2644): 50S ribosomal protein L11 [K02867]
  rplL (TMO_2641): large subunit ribosomal protein L7/L12 [K02935]
  rplM (TMO_1790): Ribosomal protein L13 [K02871]
  rplN (TMO_2622): large subunit ribosomal protein L14 [K02874]
  rplO (TMO_2613): ribosomal protein L15 [K02876]
  rplP (TMO_2625): 50S ribosomal protein L16 [K02878]
  rplQ (TMO_2607): 50S ribosomal protein L17 [K02879]
  rplR (TMO_2616): ribosomal protein L18 [K02881]
  rplS (TMO_3251): 50S ribosomal protein L19 [K02884]
  rplT (TMO_0197): ribosomal protein L20 [K02887]
  rplU (TMO_2965): 50S ribosomal protein L21P [K02888]
  rplV (TMO_2627): ribosomal protein L22 [K02890]
  rplW (TMO_2630): Ribosomal protein L23 [K02892]
  rplX (TMO_2621): ribosomal protein L24 [K02895]
  rplY (TMO_0308): 50S ribosomal protein L25/general stress protein Ctc [K02897]
  rpmA (TMO_2966): 50S ribosomal protein L27 [K02899]
  rpmB (TMO_0318): ribosomal protein L28 [K02902]
  rpmC (TMO_2624): 50S ribosomal protein L29 [K02904]
  rpmD (TMO_2614): 50S ribosomal protein L30 [K02907]
  rpmE (TMO_0874): large subunit ribosomal protein L31 [K02909]
  rpmF (TMO_1812): Ribosomal protein L32 [K02911]
  rpmG (TMO_2558): Ribosomal protein L33 [K02913]
  rpmH (TMO_2715): 50S ribosomal protein L34 [K02914]
  rpmI (TMO_0196): 50S ribosomal protein L35 [K02916]
  rpmJ (TMO_c0481): 50S ribosomal protein L36 [K02919]
